AGORA2 Methanobrevibacter smithii ATCC 35061: NAD metabolism
Organism: Methanobrevibacter smithii ATCC 35061
12 reactions and 9 genes.
Reactions are grouped by the subsystem they have in other AGORA2 strains.

1. L-aspartate oxidase, EC 1.4.3.16
   L-aspartate + NAD+ => 2 H+ + Iminoaspartate + NADH  (cytoplasm)
   Genes: peg.462

2. quinolinate synthase, EC 4.1.99.-
   Dihydroxyacetone phosphate + Iminoaspartate => 2 H2O + phosphate + quinolinate(2-)  (cytoplasm)
   Genes: 420247.6.478.peg

3. Nicotinate-Nucleotide Diphosphorylase (Carboxylating), EC 2.4.2.19
   2 H+ + 5-Phospho-alpha-D-ribose 1-diphosphate + quinolinate(2-) => CO2 + Nicotinate D-ribonucleotide + Diphosphate  (cytoplasm)
   Genes: 420247.6.475.peg

4. Nicotinate-Nucleotide Adenylyltransferase, EC 2.7.7.1, 2.7.7.18
   ATP + H+ + Nicotinate D-ribonucleotide => Deamino-NAD+ + Diphosphate  (cytoplasm)

5. NAD synthase (nh3), EC 6.3.1.5, 6.3.5.1
   ATP + Deamino-NAD+ + Ammonium => AMP + H+ + NAD+ + Diphosphate  (cytoplasm)
   Genes: 420247.6.1145.peg

6. Nicotinate-nucleotide dimethylbenzimidazole phosphoribosyltransferase, EC 2.4.2.21
   5,6-Dimethylbenzimidazole + Nicotinate D-ribonucleotide => N1-(5-Phospho-alpha-D-ribosyl)-5,6-dimethylbenzimidazole + H+ + Nicotinate  (cytoplasm)
   Genes: peg.1198

7. L-aspartate oxidase, EC 1.4.3.16
   L-aspartate + FMN => Reduced FMN + H+ + Iminoaspartate  (cytoplasm)
   Genes: 420247.12.peg.1233

8. L-aspartate:nad[c]P+ oxidoreductase (deaminating), EC 1.4.1.21
   L-aspartate + NADP+ => 2 H+ + Iminoaspartate + NADPH  (cytoplasm)
   Genes: peg.462

9. NAD Kinase, EC 2.7.1.23
   ATP + NAD+ => ADP + H+ + NADP+  (cytoplasm)
   Genes: peg.876

10. NAD kinase (dTTP), EC 2.7.1.23
   dTTP + NAD+ => dTDP + H+ + NADP+  (cytoplasm)
   Genes: peg.876

11. Nicotinamide Ribotide (NMN) Synthetase, EC 2.4.2.12
   H+ + Nicotinamide + 5-Phospho-alpha-D-ribose 1-diphosphate => NMN + Diphosphate  (cytoplasm)
   Genes: peg.1779

12. nicotinamide-nucleotide adenylyltransferase, EC 2.7.7.1, 2.7.7.18
   ATP + H+ + NMN => NAD+ + Diphosphate  (cytoplasm)
   Genes: peg.132